Pathway: Peptidoglycan biosynthesis - Exiguobacterium alkaliphilum
KEGG pathway eap00550
Organism: Exiguobacterium alkaliphilum (Prokaryotes > Bacteria > Bacilli > Exiguobacterium)
The steps and any description are KEGG's general ones. This genome's genes are matched to them by orthology.
Class: Metabolism > Glycan biosynthesis and metabolism

Reactions
* UDP-N-acetyl-alpha-D-glucosamine => UDP-N-acetyl-3-(1-carboxyvinyl)-D-glucosamine. Phosphoenolpyruvate + UDP-N-acetyl-alpha-D-glucosamine <=> UDP-N-acetyl-3-(1-carboxyvinyl)-D-glucosamine + Orthophosphate (R00660, EC 2.5.1.7). Catalysed by UDP-N-acetylglucosamine 1-carboxyvinyltransferase: murA (KB235_03810), murA (KB235_04020).
* UDP-N-acetyl-3-(1-carboxyvinyl)-D-glucosamine => UDP-N-acetylmuramate. UDP-N-acetylmuramate + NAD+ <=> UDP-N-acetyl-3-(1-carboxyvinyl)-D-glucosamine + NADH + H+ (R03191, EC 1.3.1.98). Catalysed by UDP-N-acetylmuramate dehydrogenase: murB (KB235_00335).
* UDP-N-acetylmuramate => UDP-N-acetylmuramoyl-L-alanine. ATP + UDP-N-acetylmuramate + L-Alanine <=> ADP + Orthophosphate + UDP-N-acetylmuramoyl-L-alanine (R03193, EC 6.3.2.8). Catalysed by UDP-N-acetylmuramate--alanine ligase: KB235_06910.
* UDP-N-acetylmuramoyl-L-alanine => UDP-N-acetylmuramoyl-L-alanyl-D-glutamate. ATP + UDP-N-acetylmuramoyl-L-alanine + D-Glutamate <=> ADP + Orthophosphate + UDP-N-acetylmuramoyl-L-alanyl-D-glutamate (R02783, EC 6.3.2.9). Catalysed by UDP-N-acetylmuramoylalanine--D-glutamate ligase: KB235_11245.
* UDP-N-acetylmuramoyl-L-alanyl-gamma-D-glutamyl-L-lysine + D-Alanyl-D-alanine => UDPMurNAc(oyl-L-Ala-D-gamma-Glu-L-Lys-D-Ala-D-Ala). ATP + UDP-N-acetylmuramoyl-L-alanyl-gamma-D-glutamyl-L-lysine + D-Alanyl-D-alanine <=> ADP + Orthophosphate + UDPMurNAc(oyl-L-Ala-D-gamma-Glu-L-Lys-D-Ala-D-Ala) (R04573, EC 6.3.2.10). Catalysed by UDP-N-acetylmuramoyl-tripeptide--D-alanyl-D-alanine ligase: KB235_11255.
* UDPMurNAc(oyl-L-Ala-D-gamma-Glu-L-Lys-D-Ala-D-Ala) + di-trans,poly-cis-Undecaprenyl phosphate => MurAc(oyl-L-Ala-D-gamma-Glu-L-Lys-D-Ala-D-Ala)-diphospho-undecaprenol. UDPMurNAc(oyl-L-Ala-D-gamma-Glu-L-Lys-D-Ala-D-Ala) + di-trans,poly-cis-Undecaprenyl phosphate <=> UMP + MurAc(oyl-L-Ala-D-gamma-Glu-L-Lys-D-Ala-D-Ala)-diphospho-undecaprenol (R05629, EC 2.7.8.13). Catalysed by phospho-N-acetylmuramoyl-pentapeptide-transferase: KB235_11250.
* MurAc(oyl-L-Ala-D-gamma-Glu-L-Lys-D-Ala-D-Ala)-diphospho-undecaprenol => Undecaprenyl-diphospho-N-acetylmuramoyl-(N-acetylglucosamine)-L-alanyl-gamma-D-glutamyl-L-lysyl-D-alanyl-D-alanine. MurAc(oyl-L-Ala-D-gamma-Glu-L-Lys-D-Ala-D-Ala)-diphospho-undecaprenol + UDP-N-acetyl-alpha-D-glucosamine <=> Undecaprenyl-diphospho-N-acetylmuramoyl-(N-acetylglucosamine)-L-alanyl-gamma-D-glutamyl-L-lysyl-D-alanyl-D-alanine + UDP (R05662, EC 2.4.1.227). Catalysed by UDP-N-acetylglucosamine--N-acetylmuramyl-(pentapeptide) pyrophosphoryl-undecaprenol N-acetylglucosamine transferase: murG (KB235_11240).
* Undecaprenyl-diphospho-N-acetylmuramoyl-(N-acetylglucosamine)-L-alanyl-D-isoglutaminyl-L-lysyl-D-alanyl-D-alanine => Undecaprenyl-diphospho-N-acetylmuramoyl-(N-acetylglucosamine)-L-alanyl-D-isoglutaminyl-L-lysyl-(glycyl)-D-alanyl-D-alanine. Glycyl-tRNA(Gly) + Undecaprenyl-diphospho-N-acetylmuramoyl-(N-acetylglucosamine)-L-alanyl-D-isoglutaminyl-L-lysyl-D-alanyl-D-alanine <=> tRNA(Gly) + Undecaprenyl-diphospho-N-acetylmuramoyl-(N-acetylglucosamine)-L-alanyl-D-isoglutaminyl-L-lysyl-(glycyl)-D-alanyl-D-alanine (R08776, EC 2.3.2.16). Catalysed by peptidoglycan pentaglycine glycine transferase (the first glycine): KB235_10605.
* UDP-N-acetylmuramoyl-L-alanyl-D-glutamate => UDP-N-acetylmuramoyl-L-alanyl-gamma-D-glutamyl-meso-2,6-diaminopimelate. ATP + UDP-N-acetylmuramoyl-L-alanyl-D-glutamate + meso-2,6-Diaminoheptanedioate <=> ADP + Orthophosphate + UDP-N-acetylmuramoyl-L-alanyl-gamma-D-glutamyl-meso-2,6-diaminopimelate (R02788, EC 6.3.2.13). Catalysed by UDP-N-acetylmuramoyl-L-alanyl-D-glutamate--2,6-diaminopimelate ligase: KB235_10610, KB235_03115, KB235_04265.
* UDP-N-acetylmuramoyl-L-alanyl-gamma-D-glutamyl-meso-2,6-diaminopimelate + D-Alanyl-D-alanine => UDP-N-acetylmuramoyl-L-alanyl-D-glutamyl-6-carboxy-L-lysyl-D-alanyl-D-alanine. ATP + UDP-N-acetylmuramoyl-L-alanyl-gamma-D-glutamyl-meso-2,6-diaminopimelate + D-Alanyl-D-alanine <=> ADP + Orthophosphate + UDP-N-acetylmuramoyl-L-alanyl-D-glutamyl-6-carboxy-L-lysyl-D-alanyl-D-alanine (R04617, EC 6.3.2.10). Catalysed by UDP-N-acetylmuramoyl-tripeptide--D-alanyl-D-alanine ligase: KB235_11255.
* UDP-N-acetylmuramoyl-L-alanyl-D-glutamyl-6-carboxy-L-lysyl-D-alanyl-D-alanine + di-trans,poly-cis-Undecaprenyl phosphate => Undecaprenyl-diphospho-N-acetylmuramoyl-L-alanyl-D-glutamyl-meso-2,6-diaminopimeloyl-D-alanyl-D-alanine. UDP-N-acetylmuramoyl-L-alanyl-D-glutamyl-6-carboxy-L-lysyl-D-alanyl-D-alanine + di-trans,poly-cis-Undecaprenyl phosphate <=> UMP + Undecaprenyl-diphospho-N-acetylmuramoyl-L-alanyl-D-glutamyl-meso-2,6-diaminopimeloyl-D-alanyl-D-alanine (R05630, EC 2.7.8.13). Catalysed by phospho-N-acetylmuramoyl-pentapeptide-transferase: KB235_11250.
* Undecaprenyl-diphospho-N-acetylmuramoyl-L-alanyl-D-glutamyl-meso-2,6-diaminopimeloyl-D-alanyl-D-alanine => Undecaprenyl-diphospho-N-acetylmuramoyl-(N-acetylglucosamine)-L-alanyl-D-glutamyl-meso-2,6-diaminopimeloyl-D-alanyl-D-alanine. Undecaprenyl-diphospho-N-acetylmuramoyl-L-alanyl-D-glutamyl-meso-2,6-diaminopimeloyl-D-alanyl-D-alanine + UDP-N-acetyl-alpha-D-glucosamine <=> Undecaprenyl-diphospho-N-acetylmuramoyl-(N-acetylglucosamine)-L-alanyl-D-glutamyl-meso-2,6-diaminopimeloyl-D-alanyl-D-alanine + UDP (R05032, EC 2.4.1.227). Catalysed by UDP-N-acetylglucosamine--N-acetylmuramyl-(pentapeptide) pyrophosphoryl-undecaprenol N-acetylglucosamine transferase: murG.
* UDP-N-acetyl-3-(1-carboxyvinyl)-D-glucosamine => UDP-N-acetylmuramate. UDP-N-acetylmuramate + NADP+ <=> UDP-N-acetyl-3-(1-carboxyvinyl)-D-glucosamine + NADPH + H+ (R03192, EC 1.3.1.98). Catalysed by UDP-N-acetylmuramate dehydrogenase: murB.
* D-Alanine <=> D-Alanyl-D-alanine. ATP + 2 D-Alanine <=> ADP + Orthophosphate + D-Alanyl-D-alanine (R01150, EC 6.3.2.4). Catalysed by D-alanine-D-alanine ligase: KB235_10525.
* di-trans,poly-cis-Undecaprenol => di-trans,poly-cis-Undecaprenyl phosphate. ATP + di-trans,poly-cis-Undecaprenol <=> ADP + di-trans,poly-cis-Undecaprenyl phosphate (R05626, EC 2.7.1.66). Catalysed by undecaprenol kinase: KB235_07450.
* trans,trans-Farnesyl diphosphate => di-trans,poly-cis-Undecaprenyl diphosphate. trans,trans-Farnesyl diphosphate + 8 Isopentenyl diphosphate <=> di-trans,poly-cis-Undecaprenyl diphosphate + 8 Diphosphate (R06447, EC 2.5.1.31). Catalysed by undecaprenyl diphosphate synthase: KB235_10695.
* di-trans,poly-cis-Undecaprenyl diphosphate => di-trans,poly-cis-Undecaprenyl phosphate. di-trans,poly-cis-Undecaprenyl diphosphate + H2O <=> di-trans,poly-cis-Undecaprenyl phosphate + Orthophosphate (R05627, EC 3.6.1.27). Catalysed by undecaprenyl-diphosphatase: KB235_05520, KB235_00475; undecaprenyl-diphosphatase: KB235_11635.

Other genes on the map
* KB235_10285: penicillin-binding protein [K05366; EC 2.4.99.28, 3.4.16.4]
* KB235_13190: penicillin-binding protein [K18770; EC 2.4.99.28, 3.4.16.4]
* KB235_11260: PASTA domain-containing protein [K08724]
* KB235_07620: penicillin-binding protein 2 [K21465]
* KB235_08870: serine hydrolase [K07258; EC 3.4.16.4]
* KB235_01770: D-alanyl-D-alanine carboxypeptidase [K07258; EC 3.4.16.4]
* KB235_08500: M15 family metallopeptidase [K07260; EC 3.4.17.14]
* KB235_01015: M15 family metallopeptidase [K07260; EC 3.4.17.14]
* KB235_06965: penicillin-binding protein [K03693]
